guanosine ribonucleotides de novo biosynthesis

Organism: Sphagnum fallax
Source: SfallaxCyc enzyme list, placed on PMN pathways by enzyme name (computationally predicted pathway/genome database)

Reaction steps:
1. IMP + H2O + NAD+ <=> XMP + NADH + H+ (EC 1.1.1.205; IMP-DEHYDROG-RXN)
   enzyme: inosine 5'-monophosphate dehydrogenase, encoded by Sphfalx14G012400, Sphfalx07G012300, Sphfalx17G041700
2. XMP + H2O + L-glutamine + ATP => 2 H+ + L-glutamate + GMP + diphosphate + AMP (EC 6.3.5.2; GMP-SYN-GLUT-RXN)
   enzyme: xanthosine-5'-phosphate:L-glutamine amido-ligase (AMP-forming), encoded by Sphfalx16G046300
3. ATP + GMP <=> ADP + GDP (EC 2.7.4.8; GUANYL-KIN-RXN)
   enzyme: guanylate kinase, encoded by Sphfalx07G032400, Sphfalx09G069400, Sphfalx10G098900
4. ATP + GDP => ADP + GTP (EC 2.7.4.6; GDPKIN-RXN)
   no enzyme is linked to this step in the database

Genes (7): Sphfalx14G012400, Sphfalx07G012300, Sphfalx17G041700, Sphfalx16G046300, Sphfalx07G032400, Sphfalx09G069400, Sphfalx10G098900

Identifier: PWY-7221
Pathway class: Purine Riboucleotide De Novo Biosynthesis
Part of: superpathway of purine nucleotides de novo biosynthesis I; superpathway of guanosine nucleotides de novo biosynthesis I
Linked pathways: IMP -> Inosine-5'-phosphate Biosynthesis; GDP -> guanosine deoxyribonucleotides de novo biosynthesis I; GTP -> guanosine deoxyribonucleotides de novo biosynthesis II
Evidence in the reference record: experimental

Summary (from the reference record of this pathway):
The first purine nucleotide that is synthesized de novo is IMP. IMP is converted to XMP by the enzyme inosine 5'-monophosphate dehydrogenase, and the latter is converted to the first guanosine nucleotide, GMP, by the action of GMP synthetase, an enzyme that can use either glutamine or ammonia as substrate. GMP is phosphorylated to GDP and subsequently to GTP by the enzymes guanylate kinase and nucleoside diphosphate kinase, respectively. In bacterial systems genetic studies indicate that the majority of de novo purine biosynthetic genes are unlinked but may act as a single unit of regulation controlled by the `purR' repressor protein [PMID 2404765].
